# Calcium signaling pathway - Eublepharis macularius (Leopard gecko)
KEGG pathway emc04020
Organism: Eublepharis macularius (Leopard gecko) (Eukaryotes > Animals > Reptiles > Squamata)
Genes are placed on KEGG's reference pathway by orthology. The organism may not use every step.
Class: Environmental Information Processing > Signal transduction

Ca2+ that enters the cell from the outside is a principal source of signal Ca2+. Entry of Ca2+ is driven by the presence of a large electrochemical gradient across the plasma membrane. Cells use this external source of signal Ca2+ by activating various entry channels with widely different properties. The voltage-operated channels (VOCs) are found in excitable cells and generate the rapid Ca2+ fluxes that control fast cellular processes. There are many other Ca2+-entry channels, such as the receptor-operated channels (ROCs), for example the NMDA (N-methyl-D-aspartate) receptors (NMDARs) that respond to glutamate. There also are second-messenger-operated channels (SMOCs) and store-operated channels (SOCs). The other principal source of Ca2+ for signalling is the internal stores that are located primarily in the endoplasmic/sarcoplasmic reticulum (ER/SR), in which inositol-1,4,5-trisphosphate receptors (IP3Rs) or ryanodine receptors (RYRs) regulate the release of Ca2+. The principal activator of these channels is Ca2+ itself and this process of Ca2+-induced Ca2+ release is central to the mechanism of Ca2+ signalling. Various second messengers or modulators also control the release of Ca2+. IP3, which is generated by pathways using different isoforms of phospholipase C (PLCbeta, delta, epsilon, gamma and zeta), regulates the IP3Rs. Cyclic ADP-ribose (cADPR) releases Ca2+ via RYRs. Nicotinic acid adenine dinucleotide phosphate (NAADP) may activate a distinct Ca2+ release mechanism on separate acidic Ca2+ stores. Ca2+ release via the NAADP-sensitive mechanism may also feedback onto either RYRs or IP3Rs. cADPR and NAADP are generated by CD38. This enzyme might be sensitive to the cellular metabolism, as ATP and NADH inhibit it. The influx of Ca2+ from the environment or release from internal stores causes a very rapid and dramatic increase in cytoplasmic calcium concentration, which has been widely exploited for signal transduction. Some proteins, such as troponin C (TnC) involved in muscle contraction, directly bind to and sense Ca2+. However, in other cases Ca2+ is sensed through intermediate calcium sensors such as calmodulin (CALM).

Interactions and regulation (reference wiring, genes placed by orthology):
- SLC8A3 group (SLC8A3, SLC8A1, SLC8A2, 129338753 [SLC8A]) is linked to Sodium cation and Calcium cation (relation type not given).
- Calcium cation is linked to PLCD4/PLCD1/PLCD3 and MCU (relation type not given).
- PLCD4/PLCD1/PLCD3 is linked to ITPR1/ITPR2/ITPR3 via D-myo-Inositol 1,4,5-trisphosphate.
- PLCD4/PLCD1/PLCD3 is linked to PRKCA/PRKCB/PRKCG via Diacylglycerol.
- ITPR1/ITPR2/ITPR3 is linked to Calcium cation (relation type not given).
- PRKCA/PRKCB/PRKCG is linked to Calcium cation (relation type not given).
- CHRM1 group (CHRM1, CHRM3, CHRM5, ADRB1, ADRB2, ADRB3, DRD1, HRH2, HTR4, HTR5A, HTR6, HTR7, ADORA2A, ADORA2B, DRD5, 129323567 [HTR5], 129337140 [HTR7], 129342982 [ADORA2A], 129342516 [DRD5]) activates GNAS/GNAL.
- GNAS/GNAL activates ADCY1 group (ADCY1, ADCY2, ADCY3, ADCY4, ADCY7, ADCY8, ADCY9).
- ADCY1 group is linked to PRKACB/129327293 [PKA] via 3',5'-Cyclic AMP.
- PRKACB/129327293 [PKA] inhibits PLN by phosphorylation.
- PLN inhibits ATP2A1/ATP2A2/ATP2A3.
- ATP2A1/ATP2A2/ATP2A3 is linked to Calcium cation (relation type not given).
- ATP2B2 group (ATP2B2, ATP2B4, ATP2B1, ATP2B3) is linked to Calcium cation (relation type not given).
- STIM1/STIM2 activates ORAI1/ORAI2/ORAI3.
- ORAI1/ORAI2/ORAI3 is linked to Calcium cation (relation type not given).
- The complex of VDAC1/VDAC2/VDAC3 + PPIF + SLC25A6 group (SLC25A6, SLC25A31, SLC25A4, SLC25A5, 129328419 [SLC25A4S]) is linked to Calcium cation (relation type not given).
- TNNC1/TNNC2 is linked to Calcium cation (relation type not given).
- CACNA1C group (CACNA1C, CACNA1D, CACNA1F, CACNA1S) is linked to Calcium cation (relation type not given).
- CACNA1C group activates RYR1/RYR2/RYR3.
- RYR1/RYR2/RYR3 is linked to Calcium cation (relation type not given).
- CACNA1A/CACNA1B/CACNA1E is linked to Calcium cation (relation type not given).
- CACNA1G/CACNA1H/CACNA1I is linked to Calcium cation (relation type not given).
- CHRNA7 group (CHRNA7, GRIN1, GRIN2A, GRIN2B, GRIN2C, GRIN2D, GRIN3A, GRIN3B, P2RX2, P2RX3, P2RX4, P2RX5, P2RX6, P2RX7, 129325742 [CHRNA7], 129335180 [CHRNA7]) is linked to Calcium cation (relation type not given).
- HRC binds TRDN.
- HRC binds ATP2A1/ATP2A2/ATP2A3.
- PHKG2 group (PHKG2, PHKG1, PHKA2, PHKA1, PHKB) binds CALM1 group (CALM1, CALM2, CALM3, CALML6, CALML4, 129334948 [CALM], 129335564 [CALM], 129335565 [CALM], 129338701 [CALM]).
- CALM1 group activates MYLK2 group (MYLK2, MYLK4, MYLK3, 129325276 [MYLK]), PDE1A group (PDE1A, PDE1C, PDE1B, 129323912 [PDE1]) and ADCY1/ADCY3/ADCY8.
- CALM1 group is linked to Calcium cation (relation type not given).
- CALM1 group binds NOS1/NOS2/NOS3.
- PPP3CB group (PPP3CB, PPP3CA, PPP3CC, PPP3R1) binds CALM1 group.
- PPP3CB group activates NFATC1 group (NFATC1, NFATC2, NFATC3, NFATC4) and TFEB by dephosphorylation.
- CAMK1 group (CAMK1, CAMK1G, CAMK1D, CAMK2A, CAMK2G, CAMK2D, CAMK2B, CAMK4, 129330726 [CAMK4]) binds CALM1 group.
- EGF group (EGF, TGFA, PDGFA, PDGFB, PDGFD, PDGFC, FGF1, FGF2, FGF3, FGF4, FGF9, FGF22, FGF8, FGF10, FGF18, FGF5, FGF20, FGF16, FGF17, FGF6, FGF7, FGF19, FGF21, FGF23, VEGFA, VEGFB, VEGFD, VEGFC, NGF, HGF, MST1, GDNF) activates EGFR group (EGFR, ERBB2, ERBB3, ERBB4, PDGFRA, PDGFRB, FGFR1, FGFR2, FGFR3, FGFR4, FLT1, FLT4, KDR, NTRK1, NTRK2, NTRK3, MET, MST1R, RET, 129341053 [FLT1]).
- EGFR group activates PLCG1/PLCG2/129333103 [PLCG1].
- PLCG1/PLCG2/129333103 [PLCG1] is linked to ITPR1/ITPR2/ITPR3 via D-myo-Inositol 1,4,5-trisphosphate.
- PLCG1/PLCG2/129333103 [PLCG1] is linked to PRKCA/PRKCB/PRKCG via Diacylglycerol.
- BDKRB2 group (BDKRB2, CHRM1, CHRM2, CHRM3, ADRA1A, ADRA1D, HRH1, HTR2B, HTR2A, HTR2C, AGTR1, GRPR, CCKAR, CCKBR, CXCR4, EDNRA, EDNRB, NTSR1, TACR1, TACR2, TACR3, AVPR1A, AVPR1B, OXTR, PTGER3, PTGFR, TBXA2R, PTAFR, CYSLTR1, GRM1, GRM5, 129335022 [F2R], 129335093 [F2R], 129340918 [EDNRB], 129328652 [PTGER1], 129339673 [LTB4R2]) activates GNA11 group (GNA11, 129334311 [GNAQ], 129335139 [GNA14], 129331112 [GNA15]).
- GNA11 group activates PLCB2 group (PLCB2, PLCB1, PLCB4, PLCB3).
- PLCB2 group is linked to ITPR1/ITPR2/ITPR3 via D-myo-Inositol 1,4,5-trisphosphate.
- PLCB2 group is linked to PRKCA/PRKCB/PRKCG via Diacylglycerol.
- 129339799 [TRAV] activates PLCG1/PLCG2/129333103 [PLCG1].
- 129339922 [IGH] activates PLCG1/PLCG2/129333103 [PLCG1].
- PLCE1 is linked to ITPR1/ITPR2/ITPR3 via D-myo-Inositol 1,4,5-trisphosphate.
- PLCE1 is linked to PRKCA/PRKCB/PRKCG via Diacylglycerol.
- PLCE1 is linked to 3',5'-Cyclic AMP (relation type not given).
- PLCZ1/129336122 [PLCZ] is linked to ITPR1/ITPR2/ITPR3 via D-myo-Inositol 1,4,5-trisphosphate.
- PLCZ1/129336122 [PLCZ] is linked to PRKCA/PRKCB/PRKCG via Diacylglycerol.
- CASQ1/CASQ2 binds the complex of TRDN + ASPH + RYR1/RYR2/RYR3.
- PTK2B is linked to Calcium cation (relation type not given).
- 129343506 [CD38] is linked to RYR1/RYR2/RYR3 via Cyclic ADP-ribose.
- 129343506 [CD38] is linked to ATP and NADH (relation type not given).
- 129343506 [CD38] is linked to TPCN1/TPCN2 via Nicotinic acid adenine dinucleotide phosphate.
- TPCN1/TPCN2 is linked to Calcium cation (relation type not given).
- SPHK1/SPHK2 is linked to Sphingosine 1-phosphate (relation type not given).
- 1-Phosphatidyl-1D-myo-inositol 3,5-bisphosphate is linked to TPCN1/TPCN2 and MCOLN1/MCOLN2/MCOLN3 (relation type not given).
- MCOLN1/MCOLN2/MCOLN3 is linked to Calcium cation (relation type not given).
- ITPKA/ITPKB/ITPKC is linked to Calcium cation (relation type not given).

Genes:
- ASPH (129333336): aspartyl/asparaginyl beta-hydroxylase isoform X1 [K00476; EC 1.14.11.16]
- PHKG2 (129338754): phosphorylase b kinase gamma catalytic chain, liver/testis isoform [K00871; EC 2.7.11.19]
- PHKG1 (129344649): phosphorylase b kinase gamma catalytic chain, skeletal muscle/heart isoform [K00871; EC 2.7.11.19]
- 129325276: myosin light chain kinase, smooth muscle-like [K00907; EC 2.7.11.18]
- MYLK2 (129330194): myosin light chain kinase 2, skeletal/cardiac muscle [K00907; EC 2.7.11.18]
- MYLK4 (129333485): myosin light chain kinase family member 4 isoform X1 [K00907; EC 2.7.11.18]
- MYLK3 (129344201): myosin light chain kinase 3 isoform X1 [K00907; EC 2.7.11.18]
- ITPKA (129324330): inositol-trisphosphate 3-kinase A isoform X1 [K00911; EC 2.7.1.127]
- ITPKB (129332288): inositol-trisphosphate 3-kinase B [K00911; EC 2.7.1.127]
- ITPKC (129343481): inositol-trisphosphate 3-kinase C isoform X1 [K00911; EC 2.7.1.127]
- PLCG1 (129330101): 1-phosphatidylinositol 4,5-bisphosphate phosphodiesterase gamma-1 isoform X1 [K01116; EC 3.1.4.11]
- 129333103: 1-phosphatidylinositol 4,5-bisphosphate phosphodiesterase gamma-1-like [K01116; EC 3.1.4.11]
- 129343506: ADP-ribosyl cyclase/cyclic ADP-ribose hydrolase 1-like isoform X1 [K01242; EC 3.2.2.6, 2.4.99.20]
- CALM1 (129324040): calmodulin-1 [K02183]
- CALM2 (129332838): calmodulin-2 [K02183]
- 129334948: calmodulin-A-like [K02183]
- 129335564: uncharacterized protein LOC129335564 [K02183]
- 129335565: calmodulin, flagellar-like [K02183]
- 129338701: calmodulin-1 [K02183]
- CALM3 (129342822): calmodulin-3 isoform X1 [K02183]
- CALML6 (129344686): calmodulin-like protein 6 [K02183]
- CALML4 (129345633): calmodulin-like protein 4 [K02183]
- NGF (129330685): nerve growth factor, beta [K02582]
- PRKCA (129328100): protein kinase C alpha type [K02677; EC 2.7.11.13]
- NTRK1 (129343303): high affinity nerve growth factor receptor isoform X1 [K03176; EC 2.7.10.1]
- 129335022: proteinase-activated receptor 1-like isoform X1 [K03914]
- 129335093: proteinase-activated receptor 1-like [K03914]
- BDKRB2 (129324778): bradykinin receptor B2 [K03916]
- CHRM1 (129325234): muscarinic acetylcholine receptor M1 [K04129]
- CHRM2 (129336059): muscarinic acetylcholine receptor M2 [K04130]
- CHRM3 (129332509): muscarinic acetylcholine receptor M3 [K04131]
- CHRM5 (129324554): muscarinic acetylcholine receptor M5 [K04133]
- ADRA1A (129342660): adrenergic receptor alpha-1A [K04135]
- ADRA1D (129336880): adrenergic receptor alpha-1D [K04137]
- ADRB1 (129332198): adrenergic receptor beta-1 [K04141]
- ADRB2 (129329097): adrenergic receptor beta-2 [K04142]
- ADRB3 (129342482): adrenergic receptor beta-3 [K04143]
- DRD1 (129328941): dopamine receptor D1 [K04144]
- HRH1 (129329085): histamine receptor H1 [K04149]
- HRH2 (129327612): histamine receptor H2 [K04150]
- HTR2B (129331910): 5-hydroxytryptamine receptor 2 [K04157]
- HTR2A (129338747): 5-hydroxytryptamine receptor 2 [K04157]
- HTR2C (129341586): 5-hydroxytryptamine receptor 2 [K04157]
- HTR4 (129327112): 5-hydroxytryptamine receptor 4 [K04160]
- 129323567: 5-hydroxytryptamine receptor 5 [K04161]
- HTR5A (129338021): 5-hydroxytryptamine receptor 5 [K04161]
- HTR6 (129344731): 5-hydroxytryptamine receptor 6 [K04162]
- HTR7 (129332529): 5-hydroxytryptamine receptor 7 [K04163]
- 129337140: 5-hydroxytryptamine receptor 7 [K04163]
- AGTR1 (129331711): type-1 angiotensin II receptor [K04166]
- GRPR (129326646): gastrin-releasing peptide receptor [K04169]
- CXCR4 (129323432): C-X-C chemokine receptor type 4 [K04189]
- CCKAR (129343468): cholecystokinin A receptor [K04194]
- CCKBR (129326433): cholecystokinin B receptor [K04195]
- EDNRA (129336666): endothelin receptor type A [K04197]
- EDNRB (129325688): endothelin receptor type B [K04198]
- 129340918: endothelin receptor type B-like [K04198]
- NTSR1 (129329762): neurotensin receptor 1 [K04211]
- TACR1 (129342590): tachykinin receptor 1 [K04222]
- TACR2 (129332726): tachykinin receptor 2 [K04223]
- TACR3 (129336988): tachykinin receptor 3 [K04224]
- AVPR1A (129336112): arginine vasopressin receptor 1A [K04226]
- AVPR1B (129331125): arginine vasopressin receptor 1B [K04227]
- OXTR (129329001): oxytocin receptor [K04229]
- 129328652: prostaglandin E2 receptor EP1 subtype-like [K04258]
- PTGER3 (129330347): prostaglandin E receptor 3 [K04260]
- PTGFR (129331275): prostaglandin F receptor [K04262]
- TBXA2R (129330917): thromboxane A2 receptor [K04264]
- ADORA2A (129341396): adenosine receptor A2a [K04266]
- 129342982: adenosine receptor A2a [K04266]
- ADORA2B (129344739): adenosine receptor A2b [K04267]
- PTAFR (129342814): platelet-activating factor receptor [K04279]
- 129339673: leukotriene B4 receptor 2 [K04297]
- CYSLTR1 (129341607): cysteinyl leukotriene receptor 1 [K04322]
- CACNA1A (129328091): voltage-dependent calcium channel P/Q type alpha-1A [K04344]
- 129327293: cAMP-dependent protein kinase catalytic subunit alpha [K04345; EC 2.7.11.11]
- PRKACB (129329909): cAMP-dependent protein kinase catalytic subunit beta isoform X1 [K04345; EC 2.7.11.11]
- PPP3CB (129331903): serine/threonine-protein phosphatase 2B catalytic subunit beta isoform isoform X1 [K04348; EC 3.1.3.16]
- PPP3CA (129336652): protein phosphatase 3 catalytic subunit alpha isoform X1 [K04348; EC 3.1.3.16]
- PPP3CC (129341996): serine/threonine-protein phosphatase 2B catalytic subunit gamma isoform isoform X1 [K04348; EC 3.1.3.16]
- EGF (129336966): pro-epidermal growth factor [K04357]
- FGF3 (129325118): fibroblast growth factor [K04358]
- FGF4 (129325126): fibroblast growth factor [K04358]
- FGF9 (129326113): fibroblast growth factor [K04358]
- FGF22 (129329804): fibroblast growth factor [K04358]
- FGF8 (129332500): fibroblast growth factor [K04358]
- FGF10 (129334907): fibroblast growth factor [K04358]
- FGF18 (129335099): fibroblast growth factor [K04358]
- FGF5 (129336959): fibroblast growth factor [K04358]
- FGF20 (129337012): fibroblast growth factor [K04358]
- FGF16 (129341478): fibroblast growth factor [K04358]
- FGF17 (129341892): fibroblast growth factor [K04358]
- FGF6 (129344308): fibroblast growth factor [K04358]
- FGF7 (129345514): fibroblast growth factor [K04358]
- PDGFA (129340503): platelet-derived growth factor subunit A [K04359]
- NTRK2 (129335135): BDNF/NT-3 growth factors receptor [K04360; EC 2.7.10.1]
- EGFR (129338046): epidermal growth factor receptor isoform X1 [K04361; EC 2.7.10.1]
- FGFR1 (129342594): fibroblast growth factor receptor 1 isoform X1 [K04362; EC 2.7.10.1]
- PDGFRA (129336443): platelet-derived growth factor receptor alpha [K04363; EC 2.7.10.1]
- NFATC1 (129333326): nuclear factor of activated T-cells, cytoplasmic 1 [K04446]
- CAMK2A (129326894): calcium/calmodulin-dependent protein kinase type II subunit alpha [K04515; EC 2.7.11.17]
- CAMK2G (129332076): calcium/calmodulin-dependent protein kinase type II subunit gamma isoform X1 [K04515; EC 2.7.11.17]
- CAMK2D (129336885): calcium/calmodulin-dependent protein kinase type II subunit delta isoform X1 [K04515; EC 2.7.11.17]
- CAMK2B (129341994): calcium/calmodulin-dependent protein kinase type II subunit beta isoform X1 [K04515; EC 2.7.11.17]
- GRM1 (129328528): metabotropic glutamate receptor 1 isoform X1 [K04603]
- GRM5 (129325758): metabotropic glutamate receptor 5 [K04604]
- GNAS (129329987): guanine nucleotide-binding protein G(s) subunit alpha isoform X1 [K04632]
- GNAL (129333159): guanine nucleotide-binding protein G(olf) subunit alpha [K04633]
- 129334311: guanine nucleotide-binding protein G(q) subunit alpha [K04634]
- GNA11 (129330695): guanine nucleotide-binding protein subunit alpha-11 [K04635]
- 129335139: guanine nucleotide-binding protein subunit alpha-14-like [K04636]
- 129331112: guanine nucleotide-binding protein subunit alpha-15-like [K04637]
- SPHK1 (129328650): sphingosine kinase 1 [K04718; EC 2.7.1.91]
- SPHK2 (129340296): sphingosine kinase 2 [K04718; EC 2.7.1.91]
- 129325742: nicotinic acetylcholine receptor alpha-7 [K04809]
- 129335180: nicotinic acetylcholine receptor alpha-7 [K04809]
- CHRNA7 (129345610): nicotinic acetylcholine receptor alpha-7 [K04809]
- CACNA1B (129341982): voltage-dependent calcium channel N type alpha-1B [K04849]
- CACNA1C (129335461): voltage-dependent calcium channel L type alpha-1C [K04850]
- CACNA1D (129326985): voltage-dependent L-type calcium channel subunit alpha-1D isoform X1 [K04851]
- CACNA1E (129329876): voltage-dependent calcium channel R type alpha-1E [K04852]
- CACNA1F (129346029): voltage-dependent calcium channel L type alpha-1F [K04853]
- CACNA1G (129329312): voltage-dependent calcium channel T type alpha-1G [K04854]
- CACNA1H (129339076): voltage-dependent calcium channel T type alpha-1H [K04855]
- CACNA1I (129335517): voltage-dependent calcium channel T type alpha-1I [K04856]
- CACNA1S (129329616): voltage-dependent calcium channel L type alpha-1S [K04857]
- ITPR1 (129327369): inositol 1,4,5-triphosphate receptor type 1 [K04958]
- ITPR2 (129335399): inositol 1,4,5-triphosphate receptor type 2 [K04959]
- ITPR3 (129330751): inositol 1,4,5-triphosphate receptor type 3 [K04960]
- RYR1 (129343056): ryanodine receptor 1 isoform X1 [K04961]
- RYR2 (129326862): ryanodine receptor 2 [K04962]
- RYR3 (129323384): ryanodine receptor 3 [K04963]
- MCOLN1 (129346105): mucolipin 1 [K04992]
- MCOLN2 (129330582): mucolipin 2 [K04993]
- MCOLN3 (129330238): mucolipin 3 [K04994]
- ERBB2 (129340441): receptor tyrosine-protein kinase erbB-2 [K05083; EC 2.7.10.1]
- ERBB3 (129345900): receptor tyrosine-protein kinase erbB-3 [K05084; EC 2.7.10.1]
- ERBB4 (129324366): receptor tyrosine-protein kinase erbB-4 [K05085; EC 2.7.10.1]
- PDGFRB (129327498): platelet-derived growth factor receptor beta [K05089; EC 2.7.10.1]
- FGFR2 (129331920): fibroblast growth factor receptor 2 isoform X1 [K05093; EC 2.7.10.1]
- FGFR3 (129331875): fibroblast growth factor receptor 3 isoform X1 [K05094; EC 2.7.10.1]
- FGFR4 (129327357): fibroblast growth factor receptor 4 [K05095; EC 2.7.10.1]
- FLT1 (129325834): vascular endothelial growth factor receptor 1 [K05096; EC 2.7.10.1]
- 129341053: vascular endothelial growth factor receptor kdr-like isoform X1 [K05096; EC 2.7.10.1]
- FLT4 (129327536): vascular endothelial growth factor receptor 3 isoform X1 [K05097; EC 2.7.10.1]
- KDR (129336893): vascular endothelial growth factor receptor 2 isoform X1 [K05098; EC 2.7.10.1]
- MET (129335861): hepatocyte growth factor receptor [K05099; EC 2.7.10.1]
- MST1R (129328293): macrophage-stimulating protein receptor isoform X1 [K05100; EC 2.7.10.1]
- NTRK3 (129345611): NT-3 growth factor receptor isoform X1 [K05101; EC 2.7.10.1]
- RET (129332012): proto-oncogene tyrosine-protein kinase receptor Ret [K05126; EC 2.7.10.1]
- GRIN1 (129342157): glutamate receptor ionotropic, NMDA 1 [K05208]
- GRIN2A (129338711): glutamate receptor ionotropic, NMDA 2A [K05209]
- GRIN2B (129335866): glutamate receptor ionotropic, NMDA 2B [K05210]
- GRIN2C (129327556): glutamate receptor ionotropic, NMDA 2C [K05211]
- GRIN2D (129338922): glutamate receptor ionotropic, NMDA 2D [K05212]
- GRIN3A (129335201): glutamate receptor ionotropic, NMDA 3A [K05213]
- GRIN3B (129329932): glutamate receptor ionotropic, NMDA 3B [K05214]
- P2RX2 (129341494): P2X purinoceptor 2 [K05216]
- P2RX3 (129324828): P2X purinoceptor 3 [K05217]
- P2RX4 (129341034): P2X purinoceptor 4 [K05218]
- P2RX5 (129344736): P2X purinoceptor 5 [K05219]
- P2RX7 (129341523): P2X purinoceptor 7 [K05220]
- P2RX6 (129341288): P2X purinoceptor 6 [K05221]
- VEGFA (129328410): vascular endothelial growth factor A [K05448]
- VEGFB (129342345): vascular endothelial growth factor A [K05448]
- VEGFD (129326140): vascular endothelial growth factor C/D [K05449]
- VEGFC (129336825): vascular endothelial growth factor C/D [K05449]
- PDGFD (129326163): platelet derived growth factor C/D [K05450]
- PDGFC (129336424): platelet derived growth factor C/D [K05450]
- GDNF (129334928): glial cell derived neurotrophic factor [K05452]
- HGF (129335365): hepatocyte growth factor [K05460]
- 129342516: dopamine receptor D5 [K05840]
- DRD5 (129342902): dopamine receptor D5 [K05840]
- SLC8A3 (129325079): solute carrier family 8 (sodium/calcium exchanger) [K05849]
- SLC8A1 (129333334): solute carrier family 8 (sodium/calcium exchanger) [K05849]
- 129338753: solute carrier family 8 (sodium/calcium exchanger) [K05849]
- SLC8A2 (129343666): solute carrier family 8 (sodium/calcium exchanger) [K05849]
- ATP2B2 (129328386): plasma membrane calcium-transporting ATPase 2 isoform X1 [K05850; EC 7.2.2.10]
- ATP2B4 (129330153): plasma membrane calcium-transporting ATPase 4 isoform X1 [K05850; EC 7.2.2.10]
- ATP2B1 (129335288): plasma membrane calcium-transporting ATPase 1 isoform X1 [K05850; EC 7.2.2.10]
- ATP2B3 (129345992): plasma membrane calcium-transporting ATPase 3 isoform X1 [K05850; EC 7.2.2.10]
- PLN (129341437): phospholamban [K05852]
- ATP2A1 (129338560): sarcoplasmic/endoplasmic reticulum calcium ATPase 1 isoform X1 [K05853; EC 7.2.2.10]
- ATP2A2 (129341498): sarcoplasmic/endoplasmic reticulum calcium ATPase 2 isoform X1 [K05853; EC 7.2.2.10]
- ATP2A3 (129344587): sarcoplasmic/endoplasmic reticulum calcium ATPase 3 [K05853; EC 7.2.2.10]
- PLCD4 (129324425): 1-phosphatidylinositol 4,5-bisphosphate phosphodiesterase delta-4 [K05857; EC 3.1.4.11]
- PLCD1 (129337283): 1-phosphatidylinositol 4,5-bisphosphate phosphodiesterase delta-1 isoform X1 [K05857; EC 3.1.4.11]
- PLCD3 (129339010): 1-phosphatidylinositol 4,5-bisphosphate phosphodiesterase delta-3 [K05857; EC 3.1.4.11]
- PLCB2 (129324816): 1-phosphatidylinositol 4,5-bisphosphate phosphodiesterase beta-2 isoform X1 [K05858; EC 3.1.4.11]
- PLCB1 (129326725): 1-phosphatidylinositol 4,5-bisphosphate phosphodiesterase beta-1 [K05858; EC 3.1.4.11]
- PLCB4 (129327269): 1-phosphatidylinositol 4,5-bisphosphate phosphodiesterase beta-4 [K05858; EC 3.1.4.11]
- PLCB3 (129338761): 1-phosphatidylinositol 4,5-bisphosphate phosphodiesterase beta-3 [K05858; EC 3.1.4.11]
- PLCG2 (129343968): 1-phosphatidylinositol 4,5-bisphosphate phosphodiesterase gamma-2 [K05859; EC 3.1.4.11]
- PLCE1 (129331974): 1-phosphatidylinositol 4,5-bisphosphate phosphodiesterase epsilon-1 isoform X1 [K05860; EC 3.1.4.11]
- PLCZ1 (129335800): 1-phosphatidylinositol 4,5-bisphosphate phosphodiesterase zeta-1 [K05861; EC 3.1.4.11]
- 129336122: 1-phosphatidylinositol 4,5-bisphosphate phosphodiesterase zeta-1-like [K05861; EC 3.1.4.11]
- VDAC1 (129328145): voltage-dependent anion channel protein 1 [K05862]
- SLC25A6 (129325606): solute carrier family 25 (mitochondrial adenine nucleotide translocator), member 4/5/6/31 [K05863]
- 129328419: solute carrier family 25 (mitochondrial adenine nucleotide translocator), member 4/5/6/31 [K05863]
- SLC25A31 (129336504): solute carrier family 25 (mitochondrial adenine nucleotide translocator), member 4/5/6/31 [K05863]
- SLC25A4 (129337133): solute carrier family 25 (mitochondrial adenine nucleotide translocator), member 4/5/6/31 [K05863]
- SLC25A5 (129341298): solute carrier family 25 (mitochondrial adenine nucleotide translocator), member 4/5/6/31 [K05863]
- TNNC1 (129327289): troponin C, slow skeletal and cardiac muscles [K05865]
- 129330726: calcium/calmodulin-dependent protein kinase type IV-like [K05869; EC 2.7.11.17]
- CAMK4 (129334184): calcium/calmodulin-dependent protein kinase type IV [K05869; EC 2.7.11.17]
- PTK2B (129335860): protein-tyrosine kinase 2-beta isoform X1 [K05871; EC 2.7.10.2]
- PPP3R1 (129342092): serine/threonine-protein phosphatase 2B regulatory subunit [K06268]
- 129339922: immunoglobulin alpha-2 heavy chain-like [K06856]
- PHKA2 (129325497): phosphorylase b kinase regulatory subunit alpha, liver isoform isoform X1 [K07190]
- PHKA1 (129340882): phosphorylase b kinase regulatory subunit alpha, skeletal muscle isoform isoform X1 [K07190]
- PHKB (129343941): phosphorylase b kinase regulatory subunit beta isoform X1 [K07190]
- ADCY1 (129337825): adenylate cyclase type 1 [K08041; EC 4.6.1.1]
- ADCY2 (129333200): adenylate cyclase type 2 [K08042; EC 4.6.1.1]
- ADCY3 (129335670): adenylate cyclase type 3 [K08043; EC 4.6.1.1]
- ADCY4 (129340558): adenylate cyclase type 4 [K08044; EC 4.6.1.1]
- ADCY7 (129344146): adenylate cyclase type 7 isoform X1 [K08047; EC 4.6.1.1]
- ADCY8 (129333839): adenylate cyclase type 8 [K08048; EC 4.6.1.1]
- ADCY9 (129338722): adenylate cyclase type 9 [K08049; EC 4.6.1.1]
- TGFA (129342667): transforming growth factor, alpha [K08774]
- CAMK1 (129328595): calcium/calmodulin-dependent protein kinase type 1 [K08794; EC 2.7.11.17]
- CAMK1G (129330738): calcium/calmodulin-dependent protein kinase type 1G [K08794; EC 2.7.11.17]
- CAMK1D (129336176): calcium/calmodulin-dependent protein kinase type 1D isoform X1 [K08794; EC 2.7.11.17]
- PPIF (129332092): peptidyl-prolyl cis-trans isomerase F, mitochondrial [K09565; EC 5.2.1.8]
- 129339799: uncharacterized protein LOC129339799 [K10784]
- TNNC2 (129330591): troponin C, skeletal muscle isoform X1 [K12042]
- NOS1 (129341149): nitric oxide synthase, brain [K13240; EC 1.14.13.39]
- NOS2 (129344471): nitric oxide synthase, inducible [K13241; EC 1.14.13.39]
- NOS3 (129337473): nitric oxide synthase, endothelial isoform X1 [K13242; EC 1.14.13.39]
- 129323912: dual specificity calcium/calmodulin-dependent 3',5'-cyclic nucleotide phosphodiesterase 1A-like [K13755; EC 3.1.4.17]
- PDE1A (129324227): dual specificity calcium/calmodulin-dependent 3',5'-cyclic nucleotide phosphodiesterase 1A [K13755; EC 3.1.4.17]
- PDE1C (129338007): dual specificity calcium/calmodulin-dependent 3',5'-cyclic nucleotide phosphodiesterase 1C isoform X1 [K13755; EC 3.1.4.17]
- PDE1B (129346588): dual specificity calcium/calmodulin-dependent 3',5'-cyclic nucleotide phosphodiesterase 1B isoform X1 [K13755; EC 3.1.4.17]
- TPCN2 (129324280): two pore calcium channel protein 2 [K14077]
- VDAC2 (129332078): voltage-dependent anion channel protein 2 [K15040]
- VDAC3 (129342160): voltage-dependent anion channel protein 3 [K15041]
- TFEB (129330124): transcription factor EB [K15590]
- ORAI1 (129341551): calcium release-activated calcium channel protein 1 [K16056]
- ORAI2 (129344826): protein orai-2 [K16057]
- ORAI3 (129338302): protein orai-3 isoform X1 [K16058]
- STIM1 (129325582): stromal interaction molecule 1 isoform X1 [K16059]
- TPCN1 (129341544): two pore calcium channel protein 1 [K16896]
- NFATC2 (129330422): nuclear factor of activated T-cells, cytoplasmic 2 [K17332]
- NFATC3 (129343937): nuclear factor of activated T-cells, cytoplasmic 3 [K17333]
- NFATC4 (129338764): nuclear factor of activated T-cells, cytoplasmic 4 [K17334]
- PDGFB (129335856): platelet-derived growth factor subunit B [K17386]
- STIM2 (129342896): stromal interaction molecule 2 [K18196]
- FGF1 (129328391): fibroblast growth factor 1 [K18496]
- FGF2 (129336499): fibroblast growth factor 2 [K18497]
- PRKCB (129340241): protein kinase C beta type [K19662; EC 2.7.11.13]
- PRKCG (129338720): protein kinase C gamma type [K19663; EC 2.7.11.13]
- MCU (129332156): calcium uniporter protein, mitochondrial [K20858]
- FGF23 (129344119): fibroblast growth factor 23 [K22428]
- FGF21 (129340216): fibroblast growth factor 21 [K22429]
- FGF19 (129325278): fibroblast growth factor 19 [K22603]
- MST1 (129328423): hepatocyte growth factor-like protein isoform X1 [K23441]
- CASQ2 (129345146): calsequestrin 2 [K23445]
- TRDN (129329483): triadin [K23449]
- HRC (129338189): sarcoplasmic reticulum histidine-rich calcium-binding protein [K23450]
- CASQ1 (129343117): calsequestrin 1 [K23468]
